Gut microbiome atlas model msp_1546: Nitrogen metabolism
Organism: Muribaculaceae bacterium sp4 (metagenomic species pangenome msp_1546)
8 reactions.
The model file names no subsystems; reactions are grouped by the subsystem or pathway that their identifiers have in BiGG, VMH, KEGG or MetaCyc, so a group may be only a fragment of its pathway.

1. Carbonic acid hydro-lyase, EC 4.2.1.1
   H+ + H2CO3 ⇌ H2O + CO2  (cytosol)

2. Ammonia:(acceptor) oxidoreductase, EC 1.7.1.10, 1.7.99.1
   NADH + 2 H+ + Hydroxylamine → H2O + NAD + NH3  (cytosol)

3. Nitrile aminohydrolase, EC 3.5.5.1, 3.5.5.2, 3.5.5.5, 3.5.5.7
   2 H2O + R-CN ⇌ NH3 + Carboxylic acid  (cytosol)

4. ATP:carbamate phosphotransferase, EC 2.7.2.2
   ADP + Carbamoylphosphate → ATP + H+ + Carbamate  (cytosol)

5. ammonia:ferricytochrome-c oxidoreductase, EC 1.7.2.2
   2 H2O + NH3 + 6 Cytochrome c3+ → 8 H+ + Nitrite + 6 Cytochrome c2+  (cytosol)

6. reduced ferredoxin:dinitrogen oxidoreductase (ATP-hydrolysing), EC 1.18.6.1
   16 H2O + 16 ATP + N2 + 8 Reducedferredoxin ⇌ 16 ADP + 16 Phosphate + 2 NH3 + 6 H+ + 8 Oxidizedferredoxin + H2  (cytosol)

7. ammonium-hydroxide:NADP+ oxidoreductase, EC 1.7.1.4
   H2O + 3 NAD + NH4OH → 3 NADH + 3 H+ + Nitrite  (cytosol)

8. ethylnitronate:oxygen 2-oxidoreductase (nitrite-forming), EC 1.13.12.16
   O2 + FMNH2 + Ethylnitronate → H2O + FMN + Acetaldehyde + Nitrite  (cytosol)